Porphyrin metabolism - Martelella endophytica
KEGG pathway mey00860
Organism: Martelella endophytica (Prokaryotes > Bacteria > Alphaproteobacteria > Martelella)
Genes are placed on KEGG's reference pathway by orthology. The organism may not use every step.
Class: Metabolism > Metabolism of cofactors and vitamins

Heme biosynthesis, plants and bacteria, glutamate => heme (module M00121, partly present)
1. L-Glutamate => L-Glutamyl-tRNA(Glu). tRNA(Glu) + L-Glutamate + ATP <=> L-Glutamyl-tRNA(Glu) + Diphosphate + AMP (R05578, EC 6.1.1.17). Catalysed by glutamyl-tRNA synthetase: TM49_08445.
2. L-Glutamyl-tRNA(Glu) => (S)-4-Amino-5-oxopentanoate. Reaction R04109. No gene is listed for this step.
3. (S)-4-Amino-5-oxopentanoate => 5-Aminolevulinate. Reaction R02272. No gene is listed for this step.
4. 5-Aminolevulinate => Porphobilinogen. 2 5-Aminolevulinate <=> Porphobilinogen + 2 H2O (R00036, EC 4.2.1.24). Catalysed by porphobilinogen synthase: TM49_21590.
5. Porphobilinogen => Hydroxymethylbilane. 4 Porphobilinogen + H2O <=> Hydroxymethylbilane + 4 Ammonia (R00084, EC 2.5.1.61). Catalysed by hydroxymethylbilane synthase: TM49_21685.
6. Hydroxymethylbilane => Uroporphyrinogen III. Hydroxymethylbilane <=> Uroporphyrinogen III + H2O (R03165, EC 4.2.1.75). Catalysed by uroporphyrinogen-III synthase: TM49_21690.
7. Uroporphyrinogen III => Coproporphyrinogen III. Uroporphyrinogen III <=> Coproporphyrinogen III + 4 CO2 (R03197, EC 4.1.1.37). Catalysed by uroporphyrinogen decarboxylase: TM49_04940.
8. Coproporphyrinogen III => Protoporphyrinogen IX. Coproporphyrinogen III + Oxygen <=> Protoporphyrinogen IX + 2 CO2 + 2 H2O (R03220, EC 1.3.3.3). Catalysed by coproporphyrinogen III oxidase: TM49_10330. Alternatively: Coproporphyrinogen III + 2 S-Adenosyl-L-methionine <=> Protoporphyrinogen IX + 2 CO2 + 2 L-Methionine + 2 5'-Deoxyadenosine (R06895, EC 1.3.98.3). Catalysed by oxygen-independent coproporphyrinogen III oxidase: TM49_17185.
9. Protoporphyrinogen IX => Protoporphyrin. Protoporphyrinogen IX + 3 Acceptor <=> Protoporphyrin + 3 Reduced acceptor (R12605, EC 1.3.99.-). Catalysed by protoporphyrinogen IX oxidase: TM49_04935.
10. Protoporphyrin => Heme. Protoporphyrin + Fe2+ <=> Heme + 2 H+ (R00310, EC 4.98.1.1). Catalysed by protoporphyrin/coproporphyrin ferrochelatase: hemH (TM49_00925).

Cobalamin biosynthesis, cobyrinate a,c-diamide => cobalamin (module M00122, partly present)
1. Cob(II)yrinate a,c diamide => Adenosyl cobyrinate a,c diamide. 2 ATP + 2 Cob(II)yrinate a,c diamide + [Reduced NADPH---hemoprotein reductase] <=> 2 Triphosphate + 2 Adenosyl cobyrinate a,c diamide + [Oxidized NADPH---hemoprotein reductase] (R12184, EC 2.5.1.17). Catalysed by cob(I)alamin adenosyltransferase: TM49_07500.
2. Adenosyl cobyrinate a,c diamide => Adenosyl cobyrinate hexaamide. Reaction R05225. No gene is listed for this step.
3. Adenosyl cobyrinate hexaamide => Adenosyl cobinamide. Reaction R07302. No gene is listed for this step.
4. Adenosyl cobinamide => Adenosyl cobinamide phosphate. Adenosyl cobinamide + ATP <=> Adenosyl cobinamide phosphate + ADP (R05221, EC 2.7.1.156). Catalysed by adenosylcobinamide kinase / adenosylcobinamide-phosphate guanylyltransferase: TM49_17600. Alternatively: Adenosyl cobinamide + GTP <=> Adenosyl cobinamide phosphate + GDP (R06558, EC 2.7.1.156). Catalysed by adenosylcobinamide kinase / adenosylcobinamide-phosphate guanylyltransferase: TM49_17600.
5. Adenosyl cobinamide phosphate => Adenosine-GDP-cobinamide. Adenosyl cobinamide phosphate + GTP <=> Adenosine-GDP-cobinamide + Diphosphate (R05222, EC 2.7.7.62). Catalysed by adenosylcobinamide kinase / adenosylcobinamide-phosphate guanylyltransferase: TM49_17600.
6. New starting compound: Dimethylbenzimidazole => N1-(5-Phospho-alpha-D-ribosyl)-5,6-dimethylbenzimidazole. Nicotinate D-ribonucleotide + Dimethylbenzimidazole <=> Nicotinate + N1-(5-Phospho-alpha-D-ribosyl)-5,6-dimethylbenzimidazole + H+ (R04148, EC 2.4.2.21). Catalysed by nicotinate-nucleotide--dimethylbenzimidazole phosphoribosyltransferase: TM49_13200.
7. N1-(5-Phospho-alpha-D-ribosyl)-5,6-dimethylbenzimidazole => alpha-Ribazole. Reaction R04594. No gene is listed for this step.
8. Adenosine-GDP-cobinamide + alpha-Ribazole => Cobamide coenzyme. Cobamide coenzyme + GMP <=> Adenosine-GDP-cobinamide + alpha-Ribazole (R05223, EC 2.7.8.26). Catalysed by adenosylcobinamide-GDP ribazoletransferase: TM49_13195.

Siroheme biosynthesis, glutamyl-tRNA => siroheme (module M00846, partly present)
1. L-Glutamyl-tRNA(Glu) => (S)-4-Amino-5-oxopentanoate. Reaction R04109. No gene is listed for this step.
2. (S)-4-Amino-5-oxopentanoate => 5-Aminolevulinate. Reaction R02272. No gene is listed for this step.
3. 5-Aminolevulinate => Porphobilinogen. Reaction R00036 (TM49_21590), as in step 4 of module M00121.
4. Porphobilinogen => Hydroxymethylbilane. Reaction R00084 (TM49_21685), as in step 5 of module M00121.
5. Hydroxymethylbilane => Uroporphyrinogen III. Reaction R03165 (TM49_21690), as in step 6 of module M00121.
6. Uroporphyrinogen III => Precorrin 2. 2 S-Adenosyl-L-methionine + Uroporphyrinogen III <=> 2 S-Adenosyl-L-homocysteine + Precorrin 2 (R03194, EC 2.1.1.107). Catalysed by uroporphyrin-III C-methyltransferase / precorrin-2 dehydrogenase / sirohydrochlorin ferrochelatase: TM49_04140, TM49_16490.
7. Precorrin 2 => Sirohydrochlorin. Precorrin 2 + NAD+ <=> Sirohydrochlorin + NADH + H+ (R03947, EC 1.3.1.76). Catalysed by uroporphyrin-III C-methyltransferase / precorrin-2 dehydrogenase / sirohydrochlorin ferrochelatase: TM49_04140, TM49_16490.
8. Sirohydrochlorin => Siroheme. Siroheme + 2 H+ <=> Fe2+ + Sirohydrochlorin (R02864, EC 4.99.1.4). Catalysed by uroporphyrin-III C-methyltransferase / precorrin-2 dehydrogenase / sirohydrochlorin ferrochelatase: TM49_04140, TM49_16490.

Further reactions
- Hydrogenobyrinate a,c diamide => Cob(II)yrinate a,c diamide. Hydrogenobyrinate a,c diamide + Cobalt ion + ATP + H2O <=> Cob(II)yrinate a,c diamide + Orthophosphate + ADP + H+ (R05227, EC 6.6.1.2). Catalysed by cobaltochelatase CobS: TM49_11870; cobaltochelatase CobT: TM49_11865.
- Coproporphyrin III => Fe-coproporphyrin III. Fe-coproporphyrin III + 2 H+ <=> Coproporphyrin III + Fe2+ (R11329, EC 4.99.1.9). Catalysed by protoporphyrin/coproporphyrin ferrochelatase: hemH.
- Glycine => 5-Aminolevulinate. Succinyl-CoA + Glycine <=> 5-Aminolevulinate + CoA + CO2 (R00830, EC 2.3.1.37). Catalysed by 5-aminolevulinate synthase: TM49_08770.
- Cob(II)yrinate a,c diamide => Cob(I)yrinate a,c diamide. 2 Cob(II)yrinate a,c diamide + Reduced FMN <=> 2 Cob(I)yrinate a,c diamide + FMN + 2 H+ (R05218, EC 1.16.8.-). Catalysed by cob(II)yrinic acid a,c-diamide reductase: TM49_14230.
- Cob(I)yrinate a,c diamide => Adenosyl cobyrinate a,c diamide. Cob(I)yrinate a,c diamide + ATP <=> Adenosyl cobyrinate a,c diamide + Triphosphate (R05220, EC 2.5.1.17). Catalysed by cob(I)alamin adenosyltransferase: TM49_07500.
- Uroporphyrinogen I => Coproporphyrinogen I. Uroporphyrinogen I <=> Coproporphyrinogen I + 4 CO2 (R04972, EC 4.1.1.37). Catalysed by uroporphyrinogen decarboxylase: TM49_04940.
- Fe2+ => Fe3+. Oxygen + 4 Fe2+ + 4 H+ <=> 4 Fe3+ + 2 H2O (R00078, EC 1.16.3.1). Catalysed by bacterioferritin: TM49_20860.
- Heme => Heme O. Heme + H2O + trans,trans-Farnesyl diphosphate <=> Heme O + Diphosphate (R07411, EC 2.5.1.141). Catalysed by heme o synthase: TM49_10885.
- Heme O => Heme A. Heme O + H2O + 2 Acceptor <=> Heme A + 2 Reduced acceptor (R07412, EC 1.17.99.9). Catalysed by heme a synthase: TM49_14725.
- Cob(I)alamin => Cobamide coenzyme. ATP + Cob(I)alamin <=> Triphosphate + Cobamide coenzyme (R01492, EC 2.5.1.17). Catalysed by cob(I)alamin adenosyltransferase: TM49_07500.
- Cobinamide => Adenosyl cobinamide. ATP + Cobinamide <=> Triphosphate + Adenosyl cobinamide (R07268, EC 2.5.1.17). Catalysed by cob(I)alamin adenosyltransferase: TM49_07500.
